Organism: Gottschalkia purinilytica. Proteins placed by automatic annotation (unreviewed entries).

Member: phosphatidylglycerol--prolipoprotein diacylglyceryl transferase (EC 2.5.1.145). Genes: lgt (CLPU_1c00960, A0A0L0WEQ8)
  L-cysteinyl-[prolipoprotein] + a 1,2-diacyl-sn-glycero-3-phospho-(1'-sn-glycerol) = an S-1,2-diacyl-sn-glyceryl-L-cysteinyl-[prolipoprotein] + sn-glycerol 1-phosphate + H(+) [RHEA:56712]

Pathway: lipoprotein biosynthesis (diacylglyceryl transfer) (protein modification) in Gottschalkia purinilytica.
